Organism: Sorghum bicolor
Source: SorghumCyc 1.0.1 (computationally predicted pathway/genome database)

Reactions in order:
1. chlorophyllide a + phytyl-PP => chlorophyll a + diphosphate (EC 2.5.1.62)
   enzyme: bacteriochlorophyll synthase 34 kDa chain, putative, expressed, encoded by Sb09g016840.1 (SB09G016840.1)

Genes (1): Sb09g016840.1

This is the pathway chlorophyll a biosynthesis I

Identifier: PWY-5086
Pathway class: Chlorophyll Biosynthesis
Linked pathways: chlorophyll a -> chlorophyll cycle; phytyl-PP -> phytyl-PP biosynthesis; chlorophyllide a -> chlorophyllide a biosynthesis
Expected taxonomic range: Viridiplantae
Evidence: computational
